One subsystem of SRR22360834_bin.10 (ParkinsonLab/Chicken_microbiome), a genome-scale metabolic model of Candidatus Heritagella intestinalis: 14 reactions and 1 gene.

1. Butyryl-[acyl-carrier protein]:malonyl-CoA C-acyltransferase(decarboxylating, oxoacyl- and enoyl-reducing), EC 1.3.1.9
   H+ + NADH + But-2-enoyl-[acyl-carrier protein] -> NAD + Butyryl-ACP  (cytosol)
   Genes: k141_30584_3723_2785

2. Tetradecanoyl-[acyl-carrier protein]:malonyl-CoA C-acyltransferase(decarboxylating, oxoacyl- and enoyl-reducing), EC 1.3.1.9
   H+ + NADH + (2E)-Tetradecenoyl-[acp] -> NAD + Myristoyl-ACP  (cytosol)
   Genes: k141_30584_3723_2785

3. Dodecanoyl-[acyl-carrier protein]:malonyl-CoA C-acyltransferase(decarboxylating, oxoacyl- and enoyl-reducing), EC 1.3.1.9
   H+ + NADH + (2E)-Dodecenoyl-[acp] -> NAD + Dodecanoyl-ACP  (cytosol)
   Genes: k141_30584_3723_2785

4. Octanoyl-[acyl-carrier protein]:malonyl-CoA C-acyltransferase(decarboxylating, oxoacyl- and enoyl-reducing), EC 1.3.1.9
   H+ + NADH + (2E)-Octenoyl-[acp] -> NAD + Octanoyl-ACP  (cytosol)
   Genes: k141_30584_3723_2785

5. Hexanoyl-[acyl-carrier protein]:malonyl-CoA C-acyltransferase(decarboxylating, oxoacyl- and enoyl-reducing), EC 1.3.1.9
   H+ + NADH + (2E)-Hexenoyl-[acp] -> NAD + Hexanoyl-ACP  (cytosol)
   Genes: k141_30584_3723_2785

6. Decanoyl-[acyl-carrier protein]:malonyl-CoA C-acyltransferase(decarboxylating, oxoacyl- and enoyl-reducing), EC 1.3.1.9
   H+ + NADH + (2E)-Decenoyl-[acp] -> NAD + Decanoyl-ACP  (cytosol)
   Genes: k141_30584_3723_2785

7. Hexadecanoyl-[acyl-carrier protein]:malonyl-CoA C-acyltransferase(decarboxylating, oxoacyl- and enoyl-reducing), EC 1.3.1.9
   H+ + NADH + (2E)-Hexadecenoyl-[acp] -> NAD + hexadecanoyl-acp  (cytosol)
   Genes: k141_30584_3723_2785

8. acyl-[acyl-carrier-protein]:NAD+ oxidoreductase, EC 1.3.1.9
   H+ + NADH + trans-2,3-Dehydroacyl-[acyl-carrier protein] -> NAD + Acyl-[acyl-carrier protein]  (cytosol)
   Genes: k141_30584_3723_2785

9. rxn07579, EC 1.3.1.9
   H+ + NADH + (2E)-Octadecenoyl-[acp] -> NAD + Stearoyl-[acyl-carrier protein]  (cytosol)
   Genes: k141_30584_3723_2785

10. enoyl-[acyl-carrier-protein] reductase (NADH) (n-C12:1), EC 1.3.1.9
   H+ + NADH + trans-3-cis-5-dodecenoyl-[acyl-carrier protein] <-> NAD + cis-dodec-5-enoyl-[acyl-carrier protein]  (cytosol)
   Genes: k141_30584_3723_2785

11. enoyl-[acyl-carrier-protein] reductase (NADH) (n-C14:1), EC 1.3.1.9
   H+ + NADH + trans-3-cis-7-myristoleoyl-[acyl-carrier protein] <-> NAD + Tetradecenoyl-ACP  (cytosol)
   Genes: k141_30584_3723_2785

12. trans hexadecenoyl-[acp] reductase, EC 1.3.1.9
   H+ + NADH + (2E)-Hexadecenoyl-[acp] -> NAD + Palmitoyl-ACP  (cytosol)
   Genes: k141_30584_3723_2785

13. enoyl-[acyl-carrier-protein] reductase (NADH) (n-C16:1), EC 1.3.1.9
   H+ + NADH + trans-3-cis-9-palmitoleoyl-[acyl-carrier protein] <-> NAD + Hexadecenoyl-ACP  (cytosol)
   Genes: k141_30584_3723_2785

14. enoyl-[acyl-carrier-protein] reductase (NADH) (n-C18:1), EC 1.3.1.9
   H+ + NADH + trans-3-cis-11-vacceoyl-[acyl-carrier protein] <-> NAD + Octadecenoyl-ACP  (cytosol)
   Genes: k141_30584_3723_2785

Subsystem: 8-amino-7-oxononanoate biosynthesis IV